Organism: Asparagus officinalis
Source: MapMan bin assignment (PLAZA 5.0)

Genes assigned to this bin (4):
evm.TU.AsparagusV1_03.806.V1.1, evm.TU.AsparagusV1_05.288.V1.1, evm.TU.AsparagusV1_08.1510.V1.1, evm.TU.AsparagusV1_09.491.V1.1

MapMan bin: Protein homeostasis > ubiquitin-proteasome system > ubiquitin-fold protein conjugation > ubiquitin conjugation (ubiquitylation) > ubiquitin receptor regulatory protein (DA1)
Identifier: 19.2.2.1.6
Parent bin: Protein homeostasis > ubiquitin-proteasome system > ubiquitin-fold protein conjugation > ubiquitin conjugation (ubiquitylation)
